UMP biosynthesis via salvage pathway in Rhodotorula graminis WP1

Class: Pyrimidine metabolism. Proteins placed by automatic annotation (unreviewed entries).

Other members. Genes: RHOBADRAFT_15912 (A0A194S123)
